Pathway: Renin secretion - Castor canadensis (American beaver)
KEGG pathway ccan04924
Organism: Castor canadensis (American beaver) (Eukaryotes > Animals > Mammals > Rodents)
The steps and any description are KEGG's general ones. This genome's genes are matched to them by orthology.
Class: Organismal Systems > Endocrine system

Interactions and regulation (reference wiring, genes placed by orthology)
  Key: -> activation, -| inhibition, => induced expression, =| repressed expression, --- binding, -+- dissociation, ..> indirect effect, -/- lost interaction, ... state change.
  L-Adrenaline -> Adrb1/Adrb2/Adrb3
  Adrb1/Adrb2/Adrb3 -> Gnas/109692786 [GNAS]
  Gnas/109692786 [GNAS] -> Adcy5/Adcy6
  Adcy5/Adcy6 -> 3',5'-Cyclic AMP
  3',5'-Cyclic AMP -> Prkaca/Prkacb/109688701 [PKA]
  Prkaca/Prkacb/109688701 [PKA] -> Creb1; Kcnma1
  Creb1 => Ren
  L-Noradrenaline -> Adrb1/Adrb2/Adrb3
  Prostaglandin E2 -> Ptger2/Ptger4
  Ptger2/Ptger4 -> Gnas/109692786 [GNAS]
  Adenosine -> Adora1
  Adora1 -> Gnai3/Gnai2/Gnai1
  Gnai3/Gnai2/Gnai1 -| Adcy5/Adcy6
  Adcyap1 -> Adcyap1r1
  Adcyap1r1 -> Gnas/109692786 [GNAS]
  Aqp1 -> Ptger2/Ptger4 (indirect effect)
  Calcium cation -| Adcy5/Adcy6
  Edn1/Edn2/Edn3 -> Ednra
  Ednra -> Gnaq/109699980 [GNAQ]/109700025 [GNAQ]
  Ednra -| Kcnj2
  Gnaq/109699980 [GNAQ]/109700025 [GNAQ] -> Plcb3/Plcb1/Plcb2
  Plcb3/Plcb1/Plcb2 -> D-myo-Inositol 1,4,5-trisphosphate
  D-myo-Inositol 1,4,5-trisphosphate -> Itpr1 group (Itpr1, Itpr2, Itpr3, 109674831 [ITPR2])
  Agtr1 -> Angiotensin II
  Agtr1 -> Gnaq/109699980 [GNAQ]/109700025 [GNAQ]
  Calcium cation -> Pde1c/Pde1a/Pde1b; Calml4 group (Calml4, Calm3, Calml6, Calm2, Calm1, Calml5, Calml3, 109674302 [CALM], 109674958 [CALM], 109680203 [CALM], 109691756 [CALM], 109700908 [CALM])
  Calml4 group -> Ppp3cc group (Ppp3cc, Ppp3cb, Ppp3ca, Ppp3r1, Ppp3r2)
  Nitric oxide -> Gucy1a1 group (Gucy1a1, Gucy1a2, Gucy1b1, 109681095 [GUCY1B])
  Gucy1a1 group -> 3',5'-Cyclic GMP
  3',5'-Cyclic GMP -| Pde3a/Pde3b
  Nppa -> Npr1
  Npr1 -> 3',5'-Cyclic GMP

Genes
  Ace (109703262): angiotensin-converting enzyme isoform X1 [K01283; EC 3.4.15.1]
  109703285: angiotensin-converting enzyme-like [K01283; EC 3.4.15.1]
  Ctsb (109682023): cathepsin B isoform X1 [K01363; EC 3.4.22.1]
  Ren (109698788): renin [K01380; EC 3.4.23.15]
  109674302: calmodulin-alpha-like [K02183]
  109674958: serine/threonine-protein phosphatase with EF-hands 1-like [K02183]
  109680203: calmodulin-alpha-like [K02183]
  Calml4 (109688234): calmodulin-like protein 4 [K02183]
  Calm3 (109691221): calmodulin [K02183]
  Calml6 (109691449): LOW QUALITY PROTEIN: calmodulin-like protein 6 [K02183]
  109691756: calmodulin-alpha-like [K02183]
  Calm2 (109696281): calmodulin [K02183]
  Calm1 (109699140): calmodulin [K02183]
  Calml5 (109700840): calmodulin-like protein 5 [K02183]
  Calml3 (109700844): calmodulin-like protein 3 [K02183]
  109700908: calmodulin [K02183]
  Adrb1 (109678400): beta-1 adrenergic receptor [K04141]
  Adrb2 (109699099): beta-2 adrenergic receptor [K04142]
  Adrb3 (109675221): beta-3 adrenergic receptor [K04143]
  Agtr1 (109682820): type-1 angiotensin II receptor [K04166]
  Ednra (109697650): endothelin-1 receptor [K04197]
  Ptger2 (109683947): prostaglandin E2 receptor EP2 subtype [K04259]
  Ptger4 (109695663): prostaglandin E2 receptor EP4 subtype [K04261]
  Adora1 (109686310): adenosine receptor A1 isoform X1 [K04265]
  Prkaca (109681298): cAMP-dependent protein kinase catalytic subunit alpha [K04345; EC 2.7.11.11]
  109688701: cAMP-dependent protein kinase catalytic subunit beta [K04345; EC 2.7.11.11]
  Prkacb (109688706): cAMP-dependent protein kinase catalytic subunit beta-like [K04345; EC 2.7.11.11]
  Ppp3cc (109681777): LOW QUALITY PROTEIN: serine/threonine-protein phosphatase 2B catalytic subunit gamma isoform [K04348; EC 3.1.3.16]
  Ppp3cb (109682626): serine/threonine-protein phosphatase 2B catalytic subunit beta isoform isoform X1 [K04348; EC 3.1.3.16]
  Ppp3ca (109688186): LOW QUALITY PROTEIN: serine\/threonine-protein phosphatase 2B catalytic subunit alpha isoform-like [K04348; EC 3.1.3.16]
  Adcyap1r1 (109697012): pituitary adenylate cyclase-activating polypeptide type I receptor isoform X1 [K04587]
  Gnai3 (109688838): guanine nucleotide-binding protein G(k) subunit alpha [K04630]
  Gnai2 (109693226): guanine nucleotide-binding protein G(i) subunit alpha-2 [K04630]
  Gnai1 (109702253): guanine nucleotide-binding protein G(i) subunit alpha-1 [K04630]
  Gnas (109692784): guanine nucleotide-binding protein G(s) subunit alpha isoforms XLas isoform X1 [K04632]
  109692786: guanine nucleotide-binding protein G(s) subunit alpha [K04632]
  109699980: guanine nucleotide-binding protein G(q) subunit alpha [K04634]
  Gnaq (109699997): guanine nucleotide-binding protein G(q) subunit alpha [K04634]
  109700025: guanine nucleotide-binding protein G(q) subunit alpha [K04634]
  Cacna1d (109674812): voltage-dependent L-type calcium channel subunit alpha-1D isoform X1 [K04851]
  Cacna1f (109697195): voltage-dependent L-type calcium channel subunit alpha-1F [K04853]
  Cacna1s (109696593): voltage-dependent L-type calcium channel subunit alpha-1S [K04857]
  Kcnma1 (109684792): calcium-activated potassium channel subunit alpha-1 [K04936]
  Itpr1 (109699340): inositol 1,4,5-trisphosphate receptor type 1 isoform X1 [K04958]
  109674831: inositol 1,4,5-trisphosphate receptor type 2 [K04959]
  Itpr2 (109687056): LOW QUALITY PROTEIN: inositol 1,4,5-trisphosphate receptor type 2-like [K04959]
  Itpr3 (109686691): LOW QUALITY PROTEIN: inositol 1,4,5-trisphosphate receptor type 3 [K04960]
  Kcnj2 (109700803): inward rectifier potassium channel 2 [K04996]
  Clca1 (109674359): calcium-activated chloride channel regulator 1 [K05027]
  Clca2 (109674357): calcium-activated chloride channel regulator 2 isoform X1 [K05028]
  109674300: calcium-activated chloride channel regulator 4-like [K05030]
  109674346: calcium-activated chloride channel regulator 4-like [K05030]
  109686518: calcium-activated chloride channel regulator 4-like [K05030]
  109686519: epithelial chloride channel protein-like [K05030]
  Edn3 (109701647): endothelin-3 [K05227]
  Adcyap1 (109700857): pituitary adenylate cyclase-activating polypeptide [K05262]
  Plcb3 (109683285): 1-phosphatidylinositol 4,5-bisphosphate phosphodiesterase beta-3 [K05858; EC 3.1.4.11]
  Plcb1 (109684223): 1-phosphatidylinositol 4,5-bisphosphate phosphodiesterase beta-1 [K05858; EC 3.1.4.11]
  Plcb2 (109701244): 1-phosphatidylinositol 4,5-bisphosphate phosphodiesterase beta-2 [K05858; EC 3.1.4.11]
  Creb1 (109691946): cyclic AMP-responsive element-binding protein 1 isoform X1 [K05870]
  Ppp3r1 (109693705): calcineurin subunit B type 1 [K06268]
  Ppp3r2 (109696247): calcineurin subunit B type 2 [K06268]
  Adcy5 (109701078): adenylate cyclase type 5 [K08045; EC 4.6.1.1]
  Adcy6 (109686365): LOW QUALITY PROTEIN: adenylate cyclase type 6 [K08046; EC 4.6.1.1]
  Agt (109701338): angiotensinogen [K09821]
  Aqp1 (109697011): aquaporin-1 [K09864]
  Gucy1a1 (109676102): guanylate cyclase soluble subunit alpha-3 isoform X1 [K12318; EC 4.6.1.2]
  Gucy1a2 (109684240): guanylate cyclase soluble subunit alpha-2 [K12318; EC 4.6.1.2]
  109681095: LOW QUALITY PROTEIN: guanylate cyclase soluble subunit beta-2-like [K12319; EC 4.6.1.2]
  Gucy1b1 (109683638): guanylate cyclase soluble subunit beta-1 [K12319; EC 4.6.1.2]
  Npr1 (109688055): atrial natriuretic peptide receptor 1 isoform X1 [K12323; EC 4.6.1.2]
  Nppa (109697786): natriuretic peptides A [K12334]
  Pde3b (109695445): cGMP-inhibited 3',5'-cyclic phosphodiesterase B [K13296; EC 3.1.4.17]
  Pde1c (109679025): calcium\/calmodulin-dependent 3',5'-cyclic nucleotide phosphodiesterase 1C isoform X1 [K13755; EC 3.1.4.17]
  Pde1a (109679261): calcium\/calmodulin-dependent 3',5'-cyclic nucleotide phosphodiesterase 1A [K13755; EC 3.1.4.17]
  Pde1b (109687226): calcium\/calmodulin-dependent 3',5'-cyclic nucleotide phosphodiesterase 1B [K13755; EC 3.1.4.17]
  Orai1 (109686395): calcium release-activated calcium channel protein 1 isoform X1 [K16056]
  Edn1 (109676387): endothelin-1 [K16366]
  Edn2 (109689230): endothelin-2 [K16367]
  Pde3a (109682209): cGMP-inhibited 3',5'-cyclic phosphodiesterase A [K19021; EC 3.1.4.17]
  Prkg2 (109702659): cGMP-dependent protein kinase 2 isoform X1 [K19477; EC 2.7.11.12]
